One subsystem of EMBL GEMs Bacillus wakoensis JCM 9140, a genome-scale metabolic model of Bacillus wakoensis JCM 9140: 7 reactions and 9 genes.
The model file names no subsystems; reactions are grouped by the subsystem or pathway that their identifiers have in BiGG, VMH, KEGG or MetaCyc, so a group may be only a fragment of its pathway.

- ATP + (R)-Glycerate => D-Glycerate 2-phosphate + ADP + H+ in the cytosol. Glycerate kinase (EC 2.7.1.31), encoded by WP_034748336.1 or WP_034749380.1.
- 3-Phospho-D-glycerate + Nicotinamide adenine dinucleotide => 3-Phosphohydroxypyruvate + H+ + Nicotinamide adenine dinucleotide - reduced in the cytosol. Phosphoglycerate dehydrogenase (EC 1.1.1.95), no gene assigned.
- 3-Phosphohydroxypyruvate + L-Glutamate => 2-Oxoglutarate + O-Phospho-L-serine in the cytosol. Phosphoserine transaminase (EC 2.6.1.52), encoded by WP_034744934.1.
- H2O + O-Phospho-L-serine => Phosphate + L-Serine in the cytosol. Phosphoserine phosphatase (L-serine) (EC 3.1.3.3), encoded by WP_052002205.1.
- L-Serine + 5,6,7,8-Tetrahydrofolate <=> Glycine + H2O + 5,10-Methylenetetrahydrofolate in the cytosol. Glycine hydroxymethyltransferase, reversible (EC 2.1.2.1), encoded by WP_034748132.1.
- L-Serine => Ammonium + Pyruvate in the cytosol. L-serine deaminase (EC 4.3.1.19), encoded by WP_034747957.1 or (WP_034740861.1 and WP_034740864.1).
- D-Serine => Ammonium + Pyruvate in the cytosol. D-serine deaminase (EC 4.3.1.18), encoded by WP_034744332.1.

Genes: WP_034748132.1, WP_034748336.1, WP_034749380.1, WP_034744934.1, WP_052002205.1, WP_034744332.1, WP_034747957.1, WP_034740861.1, WP_034740864.1

Subsystem: Glycine and Serine Metabolism